Organism: Acinetobacter amyesii. Proteins placed by automatic annotation (unreviewed entries).

Sub-pathway: phosphatidylglycerol from CDP-diacylglycerol
Step 2 of 2: phosphatidylglycerophosphatase (EC 3.1.3.27). Genes: B1202_15715 (A0A1T1GQT3)
  a 1,2-diacyl-sn-glycero-3-phospho-(1'-sn-glycero-3'-phosphate) + H2O = a 1,2-diacyl-sn-glycero-3-phospho-(1'-sn-glycerol) + phosphate [RHEA:33751]

Pathway: phosphatidylglycerol biosynthesis (phospholipid metabolism) in Acinetobacter amyesii.
